EMBL GEMs Hymenobacter gelipurpurascens DSM 11116, a genome-scale metabolic model of Hymenobacter gelipurpurascens DSM 11116: subsystems with one or two reactions
The model file names no subsystems; reactions are grouped by the subsystem or pathway that their identifiers have in BiGG, VMH, KEGG or MetaCyc, so a group may be only a fragment of its pathway.

- 2-Oxoglutarate + H+ + Isochorismate => 2-Succinyl-6-hydroxy-2,4-cyclohexadiene-1-carboxylate + CO2 + Pyruvate in the cytosol. 2 succinyl 6 hydroxy 2 4 cyclohexadiene 1 carboxylate synthase (EC 2.2.1.9, 2.5.1.64, 4.1.1.71), encoded by WP_088841474.1.
Subsystem: Ubiquinone and other terpenoid-quinone biosynthesis

- CoA + 3-Oxoadipyl-CoA => Acetyl-CoA + Succinyl-CoA in the cytosol. 3-oxoadipyl-CoA thiolase (EC 2.3.1.174), encoded by WP_088842706.1.
Subsystem: Benzoate degradation

- 4-Aminobutanal + H2O + NADP+ => 4-Aminobutanoate + 2 H+ + NADPH in the cytosol. 4-Aminobutyraldehyde:NAD+ oxidoreductase (EC 1.2.1.3), encoded by WP_088843420.1.
Subsystem: Urea cycle and metabolism of amino groups

- (S)-2-Acetolactate + H+ => CO2 + R Acetoin in the cytosol. Acetolactate decarboxylase (EC 4.1.1.5), no gene assigned.
Subsystem: Carbohydrate Metabolism

- Crotonoyl-CoA + H+ + NADH => Butanoyl-CoA + NAD+ in the cytosol. Acyl-CoA dehydrogenase (butanoyl-CoA) (EC 1.3.99.2), encoded by WP_088843592.1 or WP_088844345.1 or WP_088845033.1 or WP_088845438.1.
- H+ + Trans-Hex-2-enoyl-CoA + NADH => Hexanoyl-CoA (n-C6:0CoA) + NAD+ in the cytosol. Acyl-CoA dehydrogenase (hexanoyl-CoA) (EC 1.3.1.44), encoded by WP_088844345.1 or WP_088845033.1.
Subsystem: Fatty Acid Degradation

- Acetyl phosphate + H2O => Acetate + H+ + Phosphate in the cytosol. Acylphosphatase (2) (EC 3.6.1.7), encoded by WP_088843390.1.
Subsystem: Pyruvate Met

- ATP + Deoxycytidine => ADP + DCMP + H+ in the cytosol. Deoxycytidine kinase (EC 2.7.1.145, 2.7.1.213, 2.7.1.74), encoded by WP_088843147.1.
- 2 H2O + O2 + Urate => Allantoin + CO2 + Hydrogen peroxide in the cytosol. Uricase (EC 1.7.3.3), no gene assigned.
Subsystem: Nucleotides and nucleic acids

- DAMP + DATP <=> 2 DADP in the cytosol. Adenylate kinase (d form), encoded by WP_088843280.1.
- ATP + H+ + Sulfate => Adenosine 5'-phosphosulfate + Diphosphate in the cytosol. Sulfate adenylyltransferase (EC 2.7.7.4), encoded by WP_088842580.1 and WP_088843696.1.
Subsystem: Nucleotides

- 5-amino-1-(5-phospho-D-ribosyl)imidazole + ATP + CO2 + H2O => 5-amino-1-(5-phospho-D-ribosyl)imidazole-4-carboxylate + ADP + 2 H+ + Phosphate in the cytosol. Phosphoribosylaminoimidazole carboxylase  ATP dependent, encoded by WP_088841646.1 and WP_088843633.1.
Subsystem: Purine metabolism (De novo)

- 5-amino-1-(5-phospho-D-ribosyl)imidazole + CO2 <=> 5-amino-1-(5-phospho-D-ribosyl)imidazole-4-carboxylate + H+ in the cytosol. Phosphoribosylaminoimidazole carboxylase (EC 4.1.1.21), encoded by WP_088843079.1 or (WP_088841646.1 and WP_088843633.1).
Subsystem: IMP Biosynthesis

- D-Glyceraldehyde + H+ + NADPH => Glycerol + NADP+ in the cytosol. Alcohol dehydrogenase  glycerol  NADP (EC 1.1.1.72), encoded by WP_088841436.1 or WP_088844447.1.
- D-Glyceraldehyde + H2O + NAD+ => (R)-Glycerate + 2 H+ + NADH in the cytosol. D-Glyceraldehyde dehydrogenase (EC 1.2.1.3), encoded by WP_088843420.1 or WP_088844514.1.
Subsystem: Glycerolipid metabolism

- Hydrogen peroxide + Methanol => Formaldehyde + 2 H2O in the cytosol. Peroxidase (multiple substrates) (EC 1.11.1.7), encoded by WP_088844929.1.
- Formaldehyde + H2O + NAD+ => Formate + 2 H+ + NADH in the cytosol. Aldehyde dehydrogenase  formaldehyde  NAD (EC 1.2.1.46), encoded by WP_088841789.1 or WP_088844514.1.
Subsystem: Redox Metabolism

- Chorismate + Ammonium => Anthranilate + H+ + H2O + Pyruvate in the cytosol. Anthranilate synthase 2 (EC 4.1.3.27), encoded by WP_088842662.1 and WP_088842663.1.
Subsystem: Phenylalanine, tyrosine and tryptophan biosynthesis

- Betaine aldehyde + H2O + NAD+ => Glycine betaine + 2 H+ + NADH in the cytosol. Betaine-aldehyde dehydrogenase (EC 1.2.1.8), encoded by WP_088842787.1 or WP_088845200.1.
- Glycine + H+ + Lipoylprotein => CO2 + S Aminomethyldihydrolipoylprotein in the cytosol. Glycine-cleavage complex (EC 1.4.4.2), no gene assigned.
Subsystem: Glycine, serine and threonine metabolism

- Betaine aldehyde + H2O + NADP+ => Glycine betaine + 2 H+ + NADPH in the cytosol. Betaine-aldehyde dehydrogenase (EC 1.2.1.8), encoded by WP_088842787.1 or WP_088845200.1.
- H2O + Choline sulfate => Choline + H+ + Sulfate in the cytosol. CHOLINE-SULFATASE-RXN (EC 3.1.6.6), encoded by WP_088842002.1.
Subsystem: Alternate Carbon and Nitrogen source, Amines and Polyamines Metabolism

- 2 H2O + Cyanophycin (multi-Larginyl-poli [L--aspartic acid]) polimer (n+2) => L-Arginine + L-Aspartate + Cyanophycin (multi-Larginyl-poli [L--aspartic acid]) polimer (n) in the cytosol. Cyanophycinase, encoded by WP_088844217.1.
- L-Arginine + L-Aspartate + 2 ATP + Cyanophycin (multi-Larginyl-poli [L--aspartic acid]) polimer (n) => 2 ADP + 2 H+ + 2 Phosphate + Cyanophycin (multi-Larginyl-poli [L--aspartic acid]) polimer (n+2) in the cytosol. Cyanophycin sinthetase, encoded by WP_088843867.1.
Subsystem: cyanophycin metabolism

- 2 H+ [cytosol] + 0.5 O2 [cytosol] + Menaquinol 7 [cytosol] => H2O [cytosol] + 2 H+ [extracellular space] + Menaquinone 7 [cytosol]. Menaquinol oxidase  71 protons, no gene assigned.
- H+ + NADH + Menaquinone 7 => NAD+ + Menaquinol 7 in the cytosol. NADH dehydrogenase  Menaquinone 7  no proton, encoded by WP_088843466.1.
Subsystem: Membrane bioenergetics

- ATP + Deoxyadenosine => ADP + DAMP + H+ in the cytosol. Deoxyadenosine kinase (EC 2.7.1.76), encoded by WP_088843147.1.
Subsystem: Purine metabolism

- Dihydroneopterin => Glycolaldehyde + 2 Amino 4 hydroxy 6 hydroxymethyl 7 8 dihydropteridine in the cytosol. Dihydroneopterin aldolase, encoded by WP_088842972.1 or WP_088844004.1.
Subsystem: Folate biosynthesis

- (S)-Dihydroorotate + Menaquinone 6 <=> Orotate + Menaquinol 6 in the cytosol. DHORD3 (EC 1.3.3.1), encoded by WP_088845478.1.
Subsystem: UTP/CTP de novo Synthesis

- CoA + 2 H2O + 1,2-Dihydroxy-1,2-dihydrophenylacetyl-CoA => (3S)-3-Hydroxyadipyl-CoA + Acetyl-CoA + H+ + H2 in the cytosol. 1,2-Dihydroxy-1,2-dihydrophenylacetyl-CoA Hydratase/Isomerase/Ketothiolase complex, encoded by WP_088842703.1 and WP_088842706.1 and WP_088842708.1.
Subsystem: Phenylacetyl-CoA pathway

- Farnesyl diphosphate + 7 Isopentenyl diphosphate => 7 Diphosphate + All trans Decaprenyl diphosphate in the cytosol. Decaprenyl synthase (EC 2.5.1.91), encoded by WP_088845411.1.
- Isopentenyl diphosphate + All trans Decaprenyl diphosphate => Diphosphate + Undecaprenyl diphosphate in the cytosol. Undecaprenyl-diphosphate synthase, encoded by WP_088845411.1.
Subsystem: Polyprenyl Metabolism

- 5,6-dihydrouracil + NADP+ <=> H+ + NADPH + Uracil in the cytosol. Dihydrouracil dehydrogenase (NADP) (EC 1.3.1.2), encoded by WP_088845696.1.
Subsystem: Pyrimidine catabolism

- ATP + CoA + Hexadecanoate (n-C16:0) => AMP + Palmitoyl-CoA (n-C16:0CoA) + Diphosphate in the cytosol. Fatty acid  CoA ligase  hexadecanoate (EC 6.2.1.3), encoded by WP_088842007.1 or WP_088845434.1.
Subsystem: Fatty acid activation

- 3 H+ + Malonyl-CoA + 2 NADPH + Octadecanoate (n-C18:0) => CO2 + CoA + H2O + 2 NADP+ + Arachidic acid in the cytosol. FAS200, no gene assigned.
Subsystem: Fatty Acid Metabolism

- Formate + NAD+ => CO2 + NADH in the cytosol. Formate dehydrogenase (EC 1.2.1.2), encoded by WP_088844703.1 and WP_088845117.1.
Subsystem: Methane metabolism

- 2 Fe3+ [extracellular space] + Ubiquinol [cytosol] => 2 Fe2+ [extracellular space] + 2 H+ [extracellular space] + Ubiquinone [cytosol]. Quinon:iron(III) oxidoreductase, no gene assigned.
- 3 H+ [cytosol] + NADH [cytosol] + Ubiquinone [cytosol] => NAD+ [cytosol] + 2 H+ [extracellular space] + Ubiquinol [cytosol]. NADH dehydrogenase, encoded by WP_088843542.1.
Subsystem: Energy Metabolism

- H+ + NADP+ + 2 Reduced ferredoxin <=> NADPH + 2 Oxidized ferredoxin in the cytosol. Ferredoxin---NADP+ reductase (EC 1.18.1.2), no gene assigned.
Subsystem: Photosynthesis

- FAD [cytosol] + D-Gluconate [periplasm] <=> FADH2 [cytosol] + 2-Dehydro-D-gluconate [periplasm]. GADktpp (EC 1.1.99.3), encoded by WP_088842353.1 and WP_088843256.1.
Subsystem: Glycolysis

- 5,6,7,8-Tetrahydrofolate + S Aminomethyldihydrolipoylprotein => 5,10-Methylenetetrahydrofolate + Ammonium + Dihydrolipolprotein in the cytosol. Glycine cleavage complex (EC 2.1.2.10), encoded by WP_088843941.1 or (WP_088843941.1 and WP_088844406.1).
Subsystem: One carbon pool by folate

- H2O + Tryptophanyl-beta-D-glucuronide => D-Glucuronate + H+ + L-Tryptophan in the cytosol. Beta-glucuronidase (tryptophanyl), encoded by WP_088845073.1.
- L-Tryptophan + UDP-D-glucuronate <=> UDP + Tryptophanyl-beta-D-glucuronide in the cytosol. Glucuronosyltransferase (tryptophanyl), no gene assigned.
Subsystem: Galactose metabolism

- 3 H2O + Beta-1,3/1,4-glucan (Barley, n=4, Glc beta1->3,4 Glc) => 4 D-Glucose in the cytosol. Glucan hydrolysis by beta-1,4- and beta-1,3 glucosidase, encoded by WP_088843270.1 or WP_088843702.1 or WP_088844689.1.
- 5 H2O + Beta-1,3/1,4-glucan (Barley, n=6, Glc beta1->3,4 Glc) => 6 D-Glucose in the cytosol. Glucan hydrolysis by beta-1,4- and beta-1,3 glucosidase, encoded by WP_088843270.1 or WP_088843702.1 or WP_088844689.1.
Subsystem: Glucan Metabolism

- 1124 H2O + Glycogen (n=1500 repeat units) (glc alpha 1,4/6 glc) => 750 D-Glucose + 375 Maltose in the extracellular space. Glycogen hydrolysis by samylases, encoded by WP_088844922.1.
Subsystem: Glycogen Metabolism

- 2 Reduced glutathione + Hydrogen peroxide => Oxidized glutathione + 2 H2O in the cytosol. Glutathione peridoxase (EC 1.11.1.9), encoded by WP_088841404.1.
- ATP + 2 H2O + 5-Oxoproline => ADP + L-Glutamate + H+ + Phosphate in the cytosol. 5-Oxoproline amidohydrolase (ATP-hydrolysing) (ir) (EC 3.5.2.9), no gene assigned.
Subsystem: Glutathione metabolism

- Isocitrate + NAD+ <=> 2-Oxoglutarate + CO2 + NADH in the cytosol. Isocitrate dehydrogenase (NAD) (EC 1.1.1.41), encoded by WP_088845150.1.
Subsystem: Citrate cycle (TCA cycle)

- Acetyl-CoA + 20 H+ + 7 Malonyl-CoA + 14 NADPH => 7 CO2 + 8 CoA + 6 H2O + Hexadecanoate (n-C16:0) + 14 NADP+ in the cytosol. B-ketoacyl synthetase (palmitate, n-C16:0) (EC 2.3.1.85), encoded by WP_088843756.1 and WP_088844886.1.
Subsystem: Fatty acid elongation

- D-Lactate + Menaquinone 6 => Pyruvate + Menaquinol 6 in the cytosol. LDH D1, no gene assigned.
Subsystem: Respiratory chain

- H2O + Laminaribiose => 2 D-Glucose in the cytosol. Laminaribiase, encoded by WP_088843702.1 or WP_088844689.1.
- 14 H2O + Laminarin (n=30 repeat units, beta -1,3 glc) => 15 Laminaribiose in the extracellular space. Laminarinase (extracellular), encoded by WP_088843270.1.
Subsystem: Laminarine Metabolism

- 2-C-methyl-D-erythritol 2,4-cyclodiphosphate + NADPH => 1-hydroxy-2-methyl-2-(E)-butenyl 4-diphosphate + H2O + NADP+ in the cytosol. 2C-methyl-D-erythritol 2,4 cyclodiphosphate dehydratase, encoded by WP_088841999.1.
Subsystem: Terpenoid backbone biosynthesis

- CoA + NAD+ + Propanal <=> H+ + NADH + Propanoyl-CoA in the cytosol. Methylmalonate-semialdehyde dehydrogenase (propanol) (EC 1.2.1.87), encoded by WP_088845701.1.
Subsystem: 1 2 Propanediol Catabolism

- CoA + Malonate semialdehyde + NAD+ => Acetyl-CoA + CO2 + NADH in the cytosol. Methylmalonate-semialdehyde dehydrogenase (malonic semialdehyde) (EC 1.2.1.27), encoded by WP_088845701.1.
Subsystem: Inositol Metabolism

- H+ + Nicotinate + 5-Phospho-alpha-D-ribose 1-diphosphate => Nicotinate D-ribonucleotide + Diphosphate in the cytosol. NAPRTase (EC 2.4.2.11), encoded by WP_088844478.1.
Subsystem: Nicotinate and nicotinamide metabolism

- H+ + Ammonia <=> Ammonium in the cytosol. Ammomnium proton dissociation, spontaneous (no gene).
Subsystem: Other

- ATP + H2O => ADP + H+ + Phosphate in the cytosol. Nucleoside-triphosphatase (ATP) (EC 3.6.4.9), encoded by WP_088842348.1 or WP_088843074.1 or WP_088843401.1.
- ATP + H2O => ADP + H+ + Phosphate in the cytosol. ATP maintenance requirement (EC 3.6.1.15, 3.6.1.3, 3.6.1.5), spontaneous (no gene).
Subsystem: Biomass and maintenance functions

- Nitrate + Reduced thioredoxin => H2O + Nitrite + Oxidized thioredoxin in the cytosol. NTRARz, encoded by WP_088842345.1.
Subsystem: Nitrite metabolism

- Phenylacetic acid [extracellular space] <=> Phenylacetic acid [periplasm]. Phenylacetic acid transport via outer membrane porin, encoded by WP_088841406.1.
Subsystem: Aromatic Acid Breakdown

- H+ + Pyruvate + Lipoamide => CO2 + S-Acetyldihydrolipoamide in the cytosol. Pyruvate dehydrogenase (lipoamide) (EC 1.2.4.1), encoded by WP_088843730.1.
- CoA + S-Acetyldihydrolipoamide <=> Acetyl-CoA + Dihydrolipoamide in the cytosol. Pyruvate dehydrogenase (dihydrolipoamide) reversible (EC 2.3.1.12), no gene assigned.
Subsystem: Gluconeogenesis

- H2 + O2 + Phenylacetyl-CoA => 1,2-Dihydroxy-1,2-dihydrophenylacetyl-CoA in the cytosol. Phenylacetyl-CoA oxygenase/reductase, encoded by (WP_088841594.1 and WP_088842700.1 and WP_088842701.1 and WP_088842702.1 and WP_088843700.1) or (WP_088842699.1 and WP_088842700.1 and WP_088842701.1 and WP_088842702.1 and WP_088843700.1).
Subsystem: Phenylalanine metabolism

- ATP + Diphosphate => ADP + Inorganic triphosphate in the cytosol. Polyphosphate kinase, encoded by WP_088842449.1 or WP_088844470.1 or WP_088844771.1.
- ATP + Phosphate => ADP + Diphosphate in the cytosol. Polyphosphate kinase, encoded by WP_088842449.1 or WP_088844470.1 or WP_088844771.1.
Subsystem: Respiration

- O2 + Pyridoxine => Hydrogen peroxide + Pyridoxal in the cytosol. Pyridoxine oxidase (EC 1.4.3.5), encoded by WP_088842085.1.
Subsystem: Vitamin B6 metabolism

- 2 Hydrogen peroxide + Pyridoxamine => 2 H2O + Ammonium + 0.5 O2 + Pyridoxal in the cytosol. Pyridoxal oxidase (EC 1.4.3.5), encoded by WP_088842085.1.
Subsystem: Pyridoxine Metabolism

- H2O + Raffinose => D-Fructose + Melibiose in the periplasm. Raffinose hydrolase (EC 3.2.1.26), no gene assigned.
Subsystem: Alternate Carbon source

- Fe2+ + Sirohydrochlorin 2 => 2 H+ + Siroheme in the cytosol. SHCHF2, encoded by WP_088842581.1.
Subsystem: Cofactor Metabolism

- 4 H+ + 3 NADPH + Sulfite => 3 H2O + Hydrogen sulfide + 3 NADP+ in the cytosol. Sulfite reductase  NADPH2 (EC 1.8.1.2), encoded by WP_088842582.1 or WP_088842584.1.
Subsystem: Phosphate and sulfur

- DTDP-L-rhamnose + NADP+ <=> DTDP-4-dehydro-6-deoxy-L-mannose + H+ + NADPH in the cytosol. DTDP-4-dehydrorhamnose reductase (EC 1.1.1.133), encoded by WP_088843423.1.
Subsystem: Lipopolysaccharide biosynthesis

- Hydrogen peroxide + Reduced thioredoxin => 2 H2O + Oxidized thioredoxin in the cytosol. Hydrogen peroxide reductase (thioredoxin) (EC 1.11.1.16), encoded by (WP_088841699.1 and WP_088844080.1) or (WP_088841699.1 and WP_088844844.1).
Subsystem: Cofactor and Prosthetic Group Metabolism

- 2-Oxoglutarate + L-Tryptophan <=> L-Glutamate + Indolepyruvate in the cytosol. Tryptophan transaminase (EC 2.6.1.27), encoded by WP_088844140.1.
Subsystem: Tryptophan metabolism